Pathway: Pantothenate and CoA biosynthesis - Triplophysa dalaica
KEGG pathway tdw00770
Organism: Triplophysa dalaica (Eukaryotes > Animals > Fishes > Cypriniformes)
Genes are placed on KEGG's reference pathway by orthology. The organism may not use every step.
Class: Metabolism > Metabolism of cofactors and vitamins

Coenzyme A biosynthesis, pantothenate => CoA (module M00120, complete in this genome):
1. Pantothenate => D-4'-Phosphopantothenate. ATP + Pantothenate <=> ADP + D-4'-Phosphopantothenate (R03018, EC 2.7.1.33). Catalysed by type II pantothenate kinase: pank2 (130431849), pank1a (130437249), 130439052.
2. D-4'-Phosphopantothenate => (R)-4'-Phosphopantothenoyl-L-cysteine. ATP + D-4'-Phosphopantothenate + L-Cysteine <=> AMP + Diphosphate + (R)-4'-Phosphopantothenoyl-L-cysteine (R04230, EC 6.3.2.51). Catalysed by phosphopantothenate---cysteine ligase (ATP): ppcs (130410780).
3. (R)-4'-Phosphopantothenoyl-L-cysteine => Pantetheine 4'-phosphate. (R)-4'-Phosphopantothenoyl-L-cysteine <=> Pantetheine 4'-phosphate + CO2 (R03269, EC 4.1.1.36). Catalysed by phosphopantothenoylcysteine decarboxylase: ppcdc (130435388).
4. Pantetheine 4'-phosphate <=> Dephospho-CoA. ATP + Pantetheine 4'-phosphate <=> Diphosphate + Dephospho-CoA (R03035, EC 2.7.7.3). Catalysed by phosphopantetheine adenylyltransferase / dephospho-CoA kinase: coasy (130413222).
5. Dephospho-CoA => CoA. ATP + Dephospho-CoA <=> ADP + CoA (R00130, EC 2.7.1.24). Catalysed by phosphopantetheine adenylyltransferase / dephospho-CoA kinase: coasy.

Pyrimidine degradation, uracil => beta-alanine, thymine => 3-aminoisobutanoate (module M00046, complete in this genome):
1. Uracil <=> 5,6-Dihydrouracil. 5,6-Dihydrouracil + NADP+ <=> Uracil + NADPH + H+ (R00978, EC 1.3.1.2). Catalysed by dihydropyrimidine dehydrogenase (NADP+): dpyda.1 (130412839), dpydb (130417895).
2. 5,6-Dihydrouracil => 3-Ureidopropionate. 5,6-Dihydrouracil + H2O <=> 3-Ureidopropionate (R02269, EC 3.5.2.2). Catalysed by dihydropyrimidinase: dpys (130432865).
3. 3-Ureidopropionate => beta-Alanine. 3-Ureidopropionate + H2O <=> beta-Alanine + CO2 + Ammonia (R00905, EC 3.5.1.6). Catalysed by beta-ureidopropionase: upb1 (130439877).
4. New starting compound: Thymine => (R)-5,6-Dihydrothymine. (R)-5,6-Dihydrothymine + NADP+ <=> Thymine + NADPH + H+ (R01415, EC 1.3.1.2). Catalysed by dihydropyrimidine dehydrogenase (NADP+): dpyda.1, dpydb.
5. (R)-5,6-Dihydrothymine => (R)-3-Ureidoisobutyrate. (R)-5,6-Dihydrothymine + H2O <=> (R)-3-Ureidoisobutyrate (R03055, EC 3.5.2.2). Catalysed by dihydropyrimidinase: dpys.
6. (R)-3-Ureidoisobutyrate => (R)-3-Amino-2-methylpropanoate. (R)-3-Ureidoisobutyrate + H2O <=> (R)-3-Amino-2-methylpropanoate + CO2 + Ammonia (R04666, EC 3.5.1.6). Catalysed by beta-ureidopropionase: upb1.

Further reactions:
  L-Valine <=> 3-Methyl-2-oxobutanoic acid. L-Valine + 2-Oxoglutarate <=> 3-Methyl-2-oxobutanoic acid + L-Glutamate (R01214, EC 2.6.1.42). Catalysed by branched-chain amino acid aminotransferase: bcat1 (130421063), 130421245, bcat2 (130426299).
  L-Aspartate => beta-Alanine. L-Aspartate <=> beta-Alanine + CO2 (R00489, EC 4.1.1.11). Catalysed by sulfinoalanine decarboxylase / aspartate 1-decarboxylase: csad (130409161).
  3-Aminopropanal => beta-Alanine. 3-Aminopropanal + NAD+ + H2O <=> beta-Alanine + NADH + H+ (R00904, EC 1.2.1.3). Catalysed by aldehyde dehydrogenase (NAD+): aldh3a2b (130408184), 130419073, aldh16a1 (130425852), aldh3a2a (130428987), aldh3a1 (130429161).
  Pantetheine 4'-phosphate <=> Dephospho-CoA. Dephospho-CoA + H2O <=> Pantetheine 4'-phosphate + AMP (R03036, EC 3.6.1.9). Catalysed by ectonucleotide pyrophosphatase/phosphodiesterase family member 1/3: 130415929, enpp1 (130434059).
  CoA + Apo-[acyl-carrier protein] => Acyl-carrier protein + Adenosine 3',5'-bisphosphate. CoA + Apo-[acyl-carrier protein] <=> Adenosine 3',5'-bisphosphate + Acyl-carrier protein (R01625, EC 2.7.8.-). Catalysed by 4'-phosphopantetheinyl transferase: aasdhppt (130429176).
  Pantetheine => Pantetheine 4'-phosphate. ATP + Pantetheine <=> ADP + Pantetheine 4'-phosphate (R02971, EC 2.7.1.33). Catalysed by type II pantothenate kinase: pank2, pank1a, 130439052.
  N-((R)-Pantothenoyl)-L-cysteine => (R)-4'-Phosphopantothenoyl-L-cysteine. ATP + N-((R)-Pantothenoyl)-L-cysteine <=> ADP + (R)-4'-Phosphopantothenoyl-L-cysteine (R04391, EC 2.7.1.33). Catalysed by type II pantothenate kinase: pank2, pank1a, 130439052.

Modules complete in this genome:
  Pyrimidine degradation, uracil => beta-alanine, thymine => 3-aminoisobutanoate (M00046)
  Coenzyme A biosynthesis, pantothenate => CoA (M00120)
